# Protein biosynthesis > ribosome biogenesis > small ribosomal subunit (SSU) > SSU processome > pre-40S ribosomal subunit nuclear assembly > MPP10 module > assembly factor (Imp3)

Organism: Selaginella moellendorffii
Source: MapMan bin assignment (PLAZA 5.0)

Genes assigned to this bin (2):
- SMO089G0012
- SMO302G0020

Identifier: 17.1.3.2.1.1.1
Parent bin: Protein biosynthesis > ribosome biogenesis > small ribosomal subunit (SSU) > SSU processome > pre-40S ribosomal subunit nuclear assembly > MPP10 module
